Organism: Pisolithus microcarpus 441. Proteins placed by automatic annotation (unreviewed entries).

Sub-pathway: L-threonine from L-aspartate
Step 2 of 5: aspartate-semialdehyde dehydrogenase (EC 1.2.1.11). Genes: PISMIDRAFT_6937 (A0A0D0AAR0)
  L-aspartate 4-semialdehyde + phosphate + NADP(+) = 4-phospho-L-aspartate + NADPH + H(+) [RHEA:24284]
Step 3 of 5: homoserine dehydrogenase (EC 1.1.1.3). Genes: PISMIDRAFT_318083 (A0A0C9ZJD8)
  L-homoserine + NADP(+) = L-aspartate 4-semialdehyde + NADPH + H(+) [RHEA:15761]
Step 4 of 5: homoserine kinase (EC 2.7.1.39). Genes: PISMIDRAFT_258580 (A0A0D0A371)
  L-homoserine + ATP = O-phospho-L-homoserine + ADP + H(+) [RHEA:13985]

Not placed at a step:
Other members. Genes: PISMIDRAFT_89173 (A0A0D0A4V7)

Pathway: L-threonine biosynthesis (amino-acid biosynthesis) in Pisolithus microcarpus 441.
